# mRNA surveillance pathway - Thermococcus indicus
KEGG pathway tic03015
Organism: Thermococcus indicus (Prokaryotes > Archaea > Methanobacteriota > Thermococcus)
Derived from the reference map by orthology, which does not show that the pathway is active here.
Class: Genetic Information Processing > Translation

The mRNA surveillance pathway is a quality control mechanism that detects and degrades abnormal mRNAs. These pathways include nonsense-mediated mRNA decay (NMD), nonstop mRNA decay (NSD), and no-go decay (NGD). NMD is a mechanism that eliminates mRNAs containing premature translation-termination codons (PTCs). In vertebrates, PTCs trigger efficient NMD when located upstream of an exon junction complex (EJC). Upf3, together with Upf1 and Upf2, may signal the presence of the PTC to the 5'end of the transcript, resulting in decapping and rapid exonucleolytic digestion of the mRNA. In the NSD pathway, which targets mRNAs lacking termination codons, the ribosome is believed to translate through the 3' untranslated region and stall at the end of the poly(A) tail. NSD involves an eRF3-like protein, Ski7p, which is hypothesized to bind the empty A site of the ribosome and recruit the exosome to degrade the mRNA from the 3' end. NGD targets mRNAs with stalls in translation elongation for endonucleolytic cleavage in a process involving the Dom34 and Hbs1 proteins.

## Genes
prf1 (FH039_05780): peptide chain release factor 1 [K03265]
FH039_07625: mRNA surveillance protein pelota [K06965]
